Limosilactobacillus fermentum LfU21

Carbohydrate-active enzymes of this genome, by CAZy family (locus or protein name [GenBank protein]).
Taxonomy ID: 1613
Lineage: cellular organisms; Bacteria; Bacillati; Bacillota; Bacilli; Lactobacillales; Lactobacillaceae; Limosilactobacillus
Glycoside Hydrolases (GH) in 10 proteins; GlycosylTransferases (GT) in 21 proteins; Carbohydrate-Binding Modules (CBM) in 4 proteins

GH2 (1): C0965_001660 [UVZ02555.1]
GH13 (1): C0965_005975 (TreC) [UVZ01455.1]
GH32 (1): C0965_009220 [UVZ02024.1]
GH36 (1): C0965_010410 [UVZ02227.1]
GH65 (1): C0965_000155 [UVZ02310.1]
GH73 (4): C0965_007605 [UVZ01751.1]; C0965_008020 [UVZ01816.1]; C0965_009345 [UVZ02048.1]; C0965_008605 [UVZ01917.1]
GH73+CBM50+CBM50+CBM50+CBM50+CBM50 (1): C0965_010570 [UVZ02258.1]
GT2 (6): C0965_007995 [UVZ01812.1]; C0965_000545 (fragment) [UVZ02380.1]; C0965_008005 [UVZ01814.1]; C0965_007975 [UVZ01809.1]; C0965_000575 [UVZ02384.1]; C0965_007980 [UVZ03268.1]
GT4 (6): C0965_000300 [UVZ02338.1]; C0965_000570 [UVZ02383.1]; C0965_007870 [UVZ01789.1]; C0965_007875 [UVZ01790.1]; C0965_000305 (Asp1) [UVZ02339.1]; C0965_000565 [UVZ02382.1]
GT14 (1): C0965_000650 [UVZ02394.1]
GT28 (1): C0965_003465 (MurG) [UVZ02873.1]
GT51 (2): C0965_007530 [UVZ01737.1]; C0965_006815 [UVZ01601.1]
GT111 (1): C0965_008060 [UVZ01824.1]
GT113 (1): C0965_007985 [UVZ01810.1]
GT119 (2): C0965_003610 [UVZ02900.1]; C0965_002800 [UVZ02767.1]
GT125 (1): C0965_008055 [UVZ01823.1]
CBM50 (3): C0965_007730 [UVZ01776.1]; C0965_003180 [UVZ02840.1]; C0965_002490 [UVZ02712.1]